# Predicted complex BEND3-GTF3C6-PDZRN3-ZNF785
Organism: Homo sapiens
Complex Portal accession: CPX-10860

Components:
- ZNF785 (Zinc finger protein 785, UniProt A8K8V0)
- BEND3 (BEN domain-containing protein 3, UniProt Q5T5X7)
- GTF3C6 (General transcription factor 3C polypeptide 6, UniProt Q969F1)
- PDZRN3 (E3 ubiquitin-protein ligase PDZRN3, UniProt Q9UPQ7)

hu.MAP: huMAP3_06596.1
Evidence: machine learning method evidence used in automatic assertion (ECO:0008004)